Transport in Leptospira meyeri serovar Hardjo str Went 5
Subsystem of EMBL GEMs Leptospira meyeri serovar Hardjo str Went 5, a genome-scale metabolic model of Leptospira meyeri serovar Hardjo str Went 5. It holds 54 reactions and 29 genes.
The model file names no subsystems; reactions are grouped by the subsystem or pathway that their identifiers have in BiGG, VMH, KEGG or MetaCyc, so a group may be only a fragment of its pathway.

- H+ [extracellular space] + 2-Phosphoglycolate [extracellular space] ⇌ 2-Phosphoglycolate [cytosol] + H+ [cytosol]. 2 Phosphoglycolate transport inout via proton symport, no gene assigned.
- L Arabinitol [extracellular space] ⇌ L Arabinitol [cytosol]. L arabinitol transport via passive diffusion, no gene assigned.
- L-Arabinose [extracellular space] + H+ [extracellular space] ⇌ L-Arabinose [cytosol] + H+ [cytosol]. L-arabinose transport via proton symport, encoded by CLV96_RS08100 [WP_004785439_1].
- L-Asparagine [extracellular space] + H+ [extracellular space] ⇌ L-Asparagine [cytosol] + H+ [cytosol]. L asparagine reversible transport via proton symport, no gene assigned.
- L-Aspartate [extracellular space] + H+ [extracellular space] ⇌ L-Aspartate [cytosol] + H+ [cytosol]. L aspartate reversible transport via proton symport, encoded by CLV96_RS11230 [WP_004787738_1].
- R R 2 3 Butanediol [cytosol] ⇌ R R 2 3 Butanediol [extracellular space]. R R  butanediol transport, no gene assigned.
- ATP [cytosol] + H2O [cytosol] + Butanesulfonate [extracellular space] → ADP [cytosol] + H+ [cytosol] + Phosphate [cytosol] + Butanesulfonate [cytosol]. Butanesulfonate transport via ABC system, no gene assigned.
- ATP [cytosol] + Calcium [cytosol] + H2O [cytosol] → ADP [cytosol] + H+ [cytosol] + Phosphate [cytosol] + Calcium [extracellular space]. Calcium efflux  via ABC system (EC 3.6.3, 3.6.3.8), encoded by CLV96_RS19090 [WP_004788207_1].
- Calcium [cytosol] + H+ [extracellular space] ⇌ H+ [cytosol] + Calcium [extracellular space]. Calcium transport inout via proton antiporter, encoded by CLV96_RS08945 [WP_004784447_1].
- ATP [cytosol] + Cadmium [cytosol] + H2O [cytosol] → ADP [cytosol] + H+ [cytosol] + Phosphate [cytosol] + Cadmium [extracellular space]. Cadmium transport out via ABC system (EC 3.6.3.46), encoded by CLV96_RS01390 [WP_004788767_1].
- Cadmium [cytosol] + H+ [extracellular space] + Potassium [extracellular space] → H+ [cytosol] + Potassium [cytosol] + Cadmium [extracellular space]. Cadminum transport out via antiport, encoded by CLV96_RS01815 [WP_004789145_1].
- ATP [cytosol] + H2O [cytosol] + Choline sulfate [extracellular space] → ADP [cytosol] + H+ [cytosol] + Phosphate [cytosol] + Choline sulfate [cytosol]. Choline sulfate transport in via ABC system, no gene assigned.
- Citrate [extracellular space] + H+ [extracellular space] + Nickel [extracellular space] → Citrate [cytosol] + H+ [cytosol] + Nickel [cytosol]. Citrate transport in via Ni complex, no gene assigned.
- H+ [extracellular space] + Chromate [cytosol] → H+ [cytosol] + Chromate [extracellular space]. Chromate transport out via proton antiport, no gene assigned.
- Cytosine [extracellular space] + H+ [extracellular space] → Cytosine [cytosol] + H+ [cytosol]. Cytosine transport in via proton symport, no gene assigned.
- ATP [cytosol] + Cu2+ [cytosol] + H2O [cytosol] → ADP [cytosol] + H+ [cytosol] + Phosphate [cytosol] + Cu2+ [extracellular space]. Copper export via ATPase (EC 3.6.3.4), encoded by CLV96_RS18140 [WP_004786116_1].
- H+ [extracellular space] + Diacetyl [cytosol] → H+ [cytosol] + Diacetyl [extracellular space]. Diacetyl transport out via proton antiport, no gene assigned.
- Dodecanoate (n-C12:0) [periplasm] + H+ [periplasm] → Dodecanoate (n-C12:0) [cytosol] + H+ [cytosol]. Dodecanoate transport via proton symport, no gene assigned.
- H+ [extracellular space] + Dextrin [extracellular space] → H+ [cytosol] + Dextrin [cytosol]. Dextrin transport in via proton symport, no gene assigned.
- Ethanolamine [extracellular space] + H+ [extracellular space] → Ethanolamine [cytosol] + H+ [cytosol]. Ethanolamine transport inout via proton symport, encoded by eat [WP_040917139_1].
- ATP [cytosol] + H2O [cytosol] + Ethanesulfonate [extracellular space] → ADP [cytosol] + H+ [cytosol] + Phosphate [cytosol] + Ethanesulfonate [cytosol]. Ethanesulfonate transport via ABC system, no gene assigned.
- ATP [cytosol] + H2O [cytosol] + Fe2+ [extracellular space] → ADP [cytosol] + Fe2+ [cytosol] + H+ [cytosol] + Phosphate [cytosol]. Iron (II) transport via ABC system, encoded by WP_004785961.1 or obgE [WP_004788373_1].
- ATP [cytosol] + H2O [cytosol] + Fe3+ [extracellular space] → ADP [cytosol] + Fe3+ [cytosol] + H+ [cytosol] + Phosphate [cytosol]. Iron (III) transport via ABC system (EC 3.6.3.30), encoded by CLV96_RS10250 [WP_004785796_1] and CLV96_RS15610 [WP_004788252_1] and CLV96_RS04285 [WP_004788912_1].
- Phosphoenolpyruvate [cytosol] + D-Fructose [extracellular space] → D-Fructose 1-phosphate [cytosol] + Pyruvate [cytosol]. D-fructose transport via PEP:Pyr PTS, encoded by WP_004784139.1.
- ATP [cytosol] + H2O [cytosol] + L-Glutamate [extracellular space] → ADP [cytosol] + L-Glutamate [cytosol] + H+ [cytosol] + Phosphate [cytosol]. L-glutamate transport via ABC system (EC 3.6.3.21), encoded by CLV96_RS13165 [WP_004784095_1] and WP_081581561.1.
- L-Glutamate [extracellular space] + H+ [extracellular space] ⇌ L-Glutamate [cytosol] + H+ [cytosol]. L glutamate transport via proton symport  reversible, encoded by CLV96_RS11230 [WP_004787738_1].
- L-Glutamate [extracellular space] + Sodium [extracellular space] → L-Glutamate [cytosol] + Sodium [cytosol]. Na+/glutamate symport, encoded by CLV96_RS11230 [WP_004787738_1].
- Glycerol 3-phosphate [extracellular space] + H+ [extracellular space] → Glycerol 3-phosphate [cytosol] + H+ [cytosol]. Glycerol 3 phosphate transport in via proton symport, encoded by CLV96_RS12945 [WP_004786557_1].
- Phosphate [cytosol] + Glycerol 3-phosphate [extracellular space] → Glycerol 3-phosphate [cytosol] + Phosphate [extracellular space]. Glycerol-3-phosphate : phosphate antiporter, encoded by CLV96_RS12945 [WP_004786557_1].
- Glycerol [extracellular space] → Glycerol [cytosol]. Glycerol transport via uniport (facilitated diffusion), encoded by CLV96_RS10300 [WP_004785171_1].
- H+ [periplasm] + Hexadecanoate (n-C16:0) [periplasm] → H+ [cytosol] + Hexadecanoate (n-C16:0) [cytosol]. Hexadecanoate transport via proton symport, encoded by CLV96_RS14850 [WP_004788276_1].
- ATP [cytosol] + H2O [cytosol] + Hexanesulfonate [extracellular space] → ADP [cytosol] + H+ [cytosol] + Phosphate [cytosol] + Hexanesulfonate [cytosol]. Hexanesulfonate transport via ABC system, no gene assigned.
- H+ [extracellular space] + 4-Hydroxyphenylacetate [extracellular space] ⇌ H+ [cytosol] + 4-Hydroxyphenylacetate [cytosol]. Ydroxyphenylacetate transport in via proton symporter, no gene assigned.
- Indole 3 acetaldehyde [cytosol] ⇌ Indole 3 acetaldehyde [extracellular space]. Indoleacetaldehyde transport  extracellular, no gene assigned.
- H+ [extracellular space] + Myo-Inositol [extracellular space] ⇌ H+ [cytosol] + Myo-Inositol [cytosol]. Inositol transport in via proton symport, no gene assigned.
- ATP [cytosol] + H2O [cytosol] + Isethionate [extracellular space] → ADP [cytosol] + H+ [cytosol] + Phosphate [cytosol] + Isethionate [cytosol]. Isethionate transport via ABC system, no gene assigned.
- ATP [cytosol] + H2O [cytosol] + Maltoheptaose [extracellular space] → ADP [cytosol] + H+ [cytosol] + Maltoheptaose [cytosol] + Phosphate [cytosol]. MALTHPabc, no gene assigned.
- ATP [cytosol] + H2O [cytosol] + Magnesium [extracellular space] → ADP [cytosol] + H+ [cytosol] + Magnesium [cytosol] + Phosphate [cytosol]. Magnesium transport via ABC system (EC 3.6.3.2), encoded by mgtA [WP_081581527_1].
- Magnesium [extracellular space] → Magnesium [cytosol]. Magnesium transport in/out via permease (no H+), encoded by CLV96_RS14375 [WP_004788026_1] or mgtE [WP_004788819_1].
- H+ [periplasm] + Ammonium [periplasm] → H+ [cytosol] + Ammonium [cytosol]. Ammonia ireversible transport (periplasm), encoded by CLV96_RS16860 [WP_004785144_1] or amt [WP_004787993_1].
- H+ [periplasm] + Undecaprenyl diphosphate galactose-rhamnose-mannose-abequose-acetyl [cytosol] → H+ [cytosol] + Undecaprenyl diphosphate galactose-rhamnose-mannose-abequose-acetyl [periplasm]. O-antigen unit (O5) translocase, no gene assigned.
- Undecaprenyl diphosphate galactose-rhamnose-mannose-abequose-acetyl [periplasm] → Undecaprenyl diphosphate galactose-rhamnose-mannose-abequose-acetyl [extracellular space]. O-antigen unit (O5) translocase, no gene assigned.
- H+ [periplasm] + Octadecanoate (n-C18:0) [periplasm] → H+ [cytosol] + Octadecanoate (n-C18:0) [cytosol]. Octadecanoate transport via proton symport, no gene assigned.
- H+ [periplasm] + Octadecenoate (n-C18:1) [periplasm] → H+ [cytosol] + Octadecenoate (n-C18:1) [cytosol]. Octadecenoate transport via proton symport, no gene assigned.
- Phthiocerol dimycocerosate A (Mtb) [cytosol] → Phthiocerol dimycocerosate A (Mtb) [extracellular space]. Pdima translocase, no gene assigned.
- 3 Sodium [extracellular space] + Phosphate [extracellular space] → 3 Sodium [cytosol] + Phosphate [cytosol]. Phosphate transport in/out via three Na+ symporter, encoded by CLV96_RS12775 [WP_004786793_1].
- ATP [cytosol] + H2O [cytosol] + Putrescine [extracellular space] → ADP [cytosol] + H+ [cytosol] + Phosphate [cytosol] + Putrescine [cytosol]. Putrescine transport via ABC system (EC 3.6.3.31), encoded by CLV96_RS18525 [WP_004784059_1] and CLV96_RS18520 [WP_004784912_1] and CLV96_RS18515 [WP_004785824_1] and CLV96_RS18530 [WP_004786831_1].
- ATP [cytosol] + H2O [cytosol] + Spermidine [extracellular space] → ADP [cytosol] + H+ [cytosol] + Phosphate [cytosol] + Spermidine [cytosol]. Spermidine transport via ABC system (EC 3.6.3.31), encoded by CLV96_RS18525 [WP_004784059_1] and CLV96_RS18520 [WP_004784912_1] and CLV96_RS18515 [WP_004785824_1] and CLV96_RS18530 [WP_004786831_1].
- Phosphoenolpyruvate [cytosol] + Sucrose [extracellular space] → Pyruvate [cytosol] + Sucrose 6-phosphate [cytosol]. Sucrose transport via PEP:Pyr PTS, no gene assigned.
- ATP [cytosol] + H2O [cytosol] + Sulfoacetate [extracellular space] → ADP [cytosol] + H+ [cytosol] + Phosphate [cytosol] + Sulfoacetate [cytosol]. Sulfoacetate transport via ABC system, no gene assigned.
- Phosphoenolpyruvate [cytosol] + Trehalose [extracellular space] → Pyruvate [cytosol] + Alpha,alpha'-Trehalose 6-phosphate [cytosol]. Trehalose transport via PEP:Pyr PTS (EC 2.7.1.69), no gene assigned.
- H+ [periplasm] + Tetradecanoate (n-C14:0) [periplasm] → H+ [cytosol] + Tetradecanoate (n-C14:0) [cytosol]. Tetradecanoate transport via proton symport, no gene assigned.
- H+ [extracellular space] + D-Xylose [extracellular space] → H+ [cytosol] + D-Xylose [cytosol]. D-xylose transport in via proton symport, no gene assigned.
- Zinc [cytosol] + H+ [extracellular space] + Potassium [extracellular space] → H+ [cytosol] + Potassium [cytosol] + Zinc [extracellular space]. Zinc transport out via antiport, encoded by CLV96_RS01815 [WP_004789145_1].